Isopentenyl diphosphate biosynthesis via DXP pathway in Microvirga lupini

Class: Isoprenoid biosynthesis. Proteins placed by automatic annotation (unreviewed entries).

Sub-pathway: isopentenyl diphosphate from 1-deoxy-D-xylulose 5-phosphate
Step 1 of 6: 1-deoxy-D-xylulose-5-phosphate reductoisomerase (EC 1.1.1.267). Genes: dxr (FHR70_003012, A0A7W4VML1)
  2-C-methyl-D-erythritol 4-phosphate + NADP(+) = 1-deoxy-D-xylulose 5-phosphate + NADPH + H(+) [RHEA:13717]
Step 3 of 6: 4-(cytidine 5'-diphospho)-2-C-methyl-D-erythritol kinase (EC 2.7.1.148). Genes: ispE (FHR70_001927, A0A7W4VKI5)
  4-CDP-2-C-methyl-D-erythritol + ATP = 4-CDP-2-C-methyl-D-erythritol 2-phosphate + ADP + H(+) [RHEA:18437]
Step 4 of 6: 2-C-methyl-D-erythritol 2,4-cyclodiphosphate synthase (EC 4.6.1.12); 2-C-methyl-D-erythritol 4-phosphate cytidylyltransferase (EC 2.7.7.60). Genes: ispDF (FHR70_003059, A0A7W4VMN3)
  4-CDP-2-C-methyl-D-erythritol 2-phosphate = 2-C-methyl-D-erythritol 2,4-cyclic diphosphate + CMP [RHEA:23864]
  2-C-methyl-D-erythritol 4-phosphate + CTP + H(+) = 4-CDP-2-C-methyl-D-erythritol + diphosphate [RHEA:13429]
Step 5 of 6: (E)-4-hydroxy-3-methylbut-2-enyl-diphosphate synthase (flavodoxin) (EC 1.17.7.3). Genes: ispG (FHR70_000222, A0A7W4YU87)
  (2E)-4-hydroxy-3-methylbut-2-enyl diphosphate + oxidized [flavodoxin] + H2O + 2 H(+) = 2-C-methyl-D-erythritol 2,4-cyclic diphosphate + reduced [flavodoxin] [RHEA:43604]
Step 6 of 6: 4-hydroxy-3-methylbut-2-enyl diphosphate reductase (EC 1.17.7.4). Genes: ispH (FHR70_000110, A0A7W4VHZ1), ispH (FHR70_001976, A0A7W4YVX9)
  isopentenyl diphosphate + 2 oxidized [2Fe-2S]-[ferredoxin] + H2O = (2E)-4-hydroxy-3-methylbut-2-enyl diphosphate + 2 reduced [2Fe-2S]-[ferredoxin] + 2 H(+) [RHEA:24488]
  dimethylallyl diphosphate + 2 oxidized [2Fe-2S]-[ferredoxin] + H2O = (2E)-4-hydroxy-3-methylbut-2-enyl diphosphate + 2 reduced [2Fe-2S]-[ferredoxin] + 2 H(+) [RHEA:24825]
